Trehalose biosynthesis in Brevundimonas lenta

Class: Glycan biosynthesis. Proteins placed by automatic annotation (unreviewed entries).

Member: trehalose-phosphatase (EC 3.1.3.12). Genes: GGR12_000710 (A0A7W6JCY7)
  alpha,alpha-trehalose 6-phosphate + H2O = alpha,alpha-trehalose + phosphate [RHEA:23420]
